GMP biosynthesis in Perca fluviatilis

Class: Purine metabolism. Proteins placed by automatic annotation (unreviewed entries).

Sub-pathway: GMP from XMP (L-Gln route)
Step 1 of 1: GMP synthase (glutamine-hydrolyzing) (EC 6.3.5.2). Genes: PFLUV_G00020470 (A0A6A5FPF7)
  XMP + L-glutamine + ATP + H2O = GMP + L-glutamate + AMP + diphosphate + 2 H(+) [RHEA:11680]
